Pathway: Sulfur metabolism - Poecilia latipinna (sailfin molly)
KEGG pathway plai00920
Organism: Poecilia latipinna (sailfin molly) (Eukaryotes > Animals > Fishes > other Teleostei)
Genes are placed on KEGG's reference pathway by orthology. The organism may not use every step.
Class: Metabolism > Energy metabolism

[Reactions]
Sulfate <=> Adenylyl sulfate. ATP + Sulfate <=> Diphosphate + Adenylyl sulfate (R00529, EC 2.7.7.4). Catalysed by 3'-phosphoadenosine 5'-phosphosulfate synthase: 106947672, papss1 (106958170).
Adenylyl sulfate => 3'-Phosphoadenylyl sulfate. ATP + Adenylyl sulfate <=> ADP + 3'-Phosphoadenylyl sulfate (R00509, EC 2.7.1.25). Catalysed by 3'-phosphoadenosine 5'-phosphosulfate synthase: 106947672, papss1.
3'-Phosphoadenylyl sulfate => Adenylyl sulfate. 3'-Phosphoadenylyl sulfate + H2O <=> Adenylyl sulfate + Orthophosphate (R00508, EC 3.1.3.7). Catalysed by 3'(2'), 5'-bisphosphate nucleotidase: bpnt1 (106962799); Golgi-resident PAP phosphatase: bpnt2 (106965057).
Sulfite => Sulfate. Sulfite + Oxygen + H2O <=> Sulfate + Hydrogen peroxide (R00533, EC 1.8.3.1). Catalysed by sulfite oxidase: suox (106935831).
Hydrogen sulfide => S-Sulfanylglutathione. Hydrogen sulfide + Glutathione + Quinone <=> S-Sulfanylglutathione + Hydroquinone (R11929, EC 1.8.5.8). Catalysed by eukaryotic sulfide quinone oxidoreductase: sqor (106935787).
S-Sulfanylglutathione => Sulfite. S-Sulfanylglutathione + Oxygen + H2O <=> Glutathione + Sulfite (R08678, EC 1.13.11.18). Catalysed by sulfur dioxygenase: 106960403, ethe1 (106960419).
Methanethiol => Hydrogen sulfide. Methanethiol + Oxygen + H2O <=> Hydrogen sulfide + Formaldehyde + Hydrogen peroxide (R01851, EC 1.8.3.4). Catalysed by methanethiol oxidase: 106958831.
Thiosulfate => Sulfite. Thiosulfate + Cyanide ion <=> Sulfite + Thiocyanate (R01931, EC 2.8.1.1). Catalysed by thiosulfate/3-mercaptopyruvate sulfurtransferase: 106936811, 106964604, 106964605.
